FMN biosynthesis in Ureibacillus thermosphaericus

Class: Cofactor biosynthesis. Proteins placed by automatic annotation (unreviewed entries).

Sub-pathway: FMN from riboflavin (ATP route)
Step 1 of 1: riboflavin kinase (EC 2.7.1.26); FAD synthase (EC 2.7.7.2). Genes: HNR36_000210 (A0A840PMV7)
  riboflavin + ATP = FMN + ADP + H(+) [RHEA:14357]
  FMN + ATP + H(+) = FAD + diphosphate [RHEA:17237]
